A KEGG organism pathway
Organism: Acidovorax sacchari (Prokaryotes > Bacteria > Betaproteobacteria > Acidovorax)
Genes are placed on KEGG's reference pathway by orthology. The organism may not use every step.
Only part of this genome's gene assignments is listed here.

Genes
  icd (AVXHC19_27540): isocitrate dehydrogenase [K00031; EC 1.1.1.42]
  AVXHC19_44090: hydroxymethylglutaryl-CoA lyase [K01640; EC 4.1.3.4]
  AVXHC19_07500: AMP-binding protein [K01897; EC 6.2.1.3]
  AVXHC19_46560: long-chain fatty acid--CoA ligase [K01897; EC 6.2.1.3]
  AVXHC19_27210: hypothetical protein [K04565; EC 1.15.1.1]

This pathway is Peroxisome - Acidovorax sacchari.
KEGG pathway asah04146
Class: Cellular Processes > Transport and catabolism
